Urea cycle in Antarcticimicrobium sediminis

Class: Nitrogen metabolism. Proteins placed by automatic annotation (unreviewed entries).

Sub-pathway: L-ornithine and urea from L-arginine
Step 1 of 1: arginase (EC 3.5.3.1). Genes: rocF (E1B25_00160, A0A4R5EZS2)
  L-arginine + H2O = urea + L-ornithine [RHEA:20569]
